Organism: Escherichia coli K-12 MG1655
Source: EcoCyc 27.1
This pathway was predicted computationally in this organism.

Reactions in order:
1. pseudouridine + ATP => H+ + pseudouridine 5'-phosphate + ADP (EC 2.7.1.83)
   enzyme: pseudouridine kinase, encoded by psuK (b2166); evidence: computational, PMID 18591240
2. H2O + pseudouridine 5'-phosphate <=> D-ribofuranose 5-phosphate + uracil (EC 4.2.1.70)
   enzyme: pseudouridine-5'-phosphate glycosidase, encoded by psuG (b2165); cofactors: Mn2+; Km uracil 169.6 µM; kcat uracil 3.74 /s; evidence: computational, experimental, PMID 18591240, 23066817

Genes (2): psuK, psuG

The pathway described above is: pseudouridine degradation

Identifier: PWY-6019
Pathway class: Purine Nucleotides Degradation
Evidence: computational

Summary:
A bewildering number of post-transcriptional modifications are introduced into cellular RNAs by different enzymes [PMID 12581659]. The most abundant post-transcriptional nucleobase modification in cellular RNAs is the isomerization of uridine to pseudouridine, which is carried out by the enzyme pseudouridine synthase in a reaction that does not require any cofactors. In pseudouridine, uracil is bound to the ribose through C5 rather than through N1, as is the case for uridine. The synthase severs the normal glycosidic C-N bond of uridine, flips the uracil moiety along its N3-C6 axis, and forms a glycosidic C-C bond with C5. Pseudouridine is one of few molecules that have a glycosidic C-C bond.

Pseudouridine synthases belong to four different families, which are represented in E. coli by the truA, truB, rluA and rsuA genes. The only sequence element that is absolutely conserved among the four families of enzymes is a catalytic aspartic acid [PMID 9425056, 11720289, 10428788].

Pseudouridylation is found in organisms from all kingdoms. Mammalian rRNA contains about 100 pseudouridines per ribosome, and tRNAs contain an average of 3 - 4 pseudouridines. While many eukaryotes possess the ability to degrade pseudouridine, mammals appear to have lost this ability, and pseudouridine is excreted in their urine.

Pseudouridine has been shown to serve as a source of uracil for a strain of E. coli that is deficient in pyrimidine synthesis [PMID 4882030]. It was shown that pseudouridine was first phosphorylated by a kinase to pseudouridine 5'-phosphate [PMID 4334133], followed by hydrolysis to D-ribose 5-phosphate and uracil [PMID 4912525]. The genes encoding these two enzymes have been discovered in Escherichia coli, a uropathogenic strain [PMID 18591240]. The genes were cloned, and the enzymes were purified and characterized, confirming the proposed function.

Similar genes were found in the genomes of many bacteria and almost all eukaryotes [PMID 18591240].
